Organism: Rubrobacter xylanophilus DSM 9941. Proteins placed by automatic annotation (unreviewed entries).

Sub-pathway: NAD(+) from deamido-NAD(+) (L-Gln route)
Step 1 of 1: NAD(+) synthase (glutamine-hydrolyzing) (EC 6.3.5.1). Genes: nadE (Rxyl_2763, Q1ASF1)
  deamido-NAD(+) + L-glutamine + ATP + H2O = L-glutamate + AMP + diphosphate + NAD(+) + H(+) [RHEA:24384]

Sub-pathway: iminoaspartate from L-aspartate (oxidase route)
Step 1 of 1: L-aspartate oxidase (EC 1.4.3.16). Genes: Rxyl_0107 (Q1AZU2)
  L-aspartate + O2 = iminosuccinate + H2O2 [RHEA:25876]

Sub-pathway: quinolinate from iminoaspartate
Step 1 of 1: quinolinate synthase (EC 2.5.1.72). Genes: nadA (Rxyl_0105, Q1AZU4)
  iminosuccinate + dihydroxyacetone phosphate = quinolinate + phosphate + 2 H2O + H(+) [RHEA:25888]

Sub-pathway: nicotinate D-ribonucleotide from quinolinate
Step 1 of 1: nicotinate-nucleotide diphosphorylase (carboxylating) (EC 2.4.2.19). Genes: Rxyl_0106 (Q1AZU3)
  nicotinate beta-D-ribonucleotide + CO2 + diphosphate = quinolinate + 5-phospho-alpha-D-ribose 1-diphosphate + 2 H(+) [RHEA:12733]

Pathway: NAD(+) biosynthesis (cofactor biosynthesis) in Rubrobacter xylanophilus DSM 9941.
